L-lysine degradation via saccharopine pathway in Vibrio aquimaris

Class: Amino-acid degradation. Proteins placed by automatic annotation (unreviewed entries).

Sub-pathway: glutaryl-CoA from L-lysine
Step 6 of 6: dihydrolipoyllysine-residue succinyltransferase (EC 2.3.1.61). Genes: sucB (FIV01_10900, A0A5P9CKU6)
  N(6)-[(R)-dihydrolipoyl]-L-lysyl-[protein] + succinyl-CoA = N(6)-[(R)-S(8)-succinyldihydrolipoyl]-L-lysyl-[protein] + CoA [RHEA:15213]
